DNA Double-Strand Break Repair

Organism: Caenorhabditis elegans
Source: Reactome R-CEL-5693532; GO: double-strand break repair (GO:0006302)

Inferred computationally, by protein orthology, from the curated human pathway; names of forms and residue numbers follow that pathway's proteins.

References, PMID: 20965415, 12897142

Parent pathway: DNA Repair
Sub-pathways:
- DNA Double Strand Break Response
- Homology Directed Repair

Members (sub-pathways included) (9): chk-1, chk-2, chkr-2, com-1, crn-1, mre-11, rad-50, rad-51, sir-2.4